L-asparagine degradation I

Organism: Volvox carteri
Source: VcarteriCyc enzyme list, placed on PMN pathways by enzyme name (computationally predicted pathway/genome database)

Identifier: ASPARAGINE-DEG1-PWY
Pathway class: L-asparagine Degradation
Evidence in the reference record: experimental

Summary (from the reference record of this pathway):
Asparagine is the first amino acid discovered in plants. It is the major nitrogen transport and storage compound. In plants, asparagine is further metabolized in two routes, via asparaginase (see asparagine degradation I) or asparagine aminotransferase (see asparagine degradation II). Studies in pea suggested that the predominant route differs in different tissues. The asparaginase pathway predominates in seeds, whereas the aminotransferase pathway predominates in leaves. In the asparaginase pathway, as depicted here, asparagine is deaminated to release aspartate and ammonia. The liberated ammonia is reassimilated and utilized in synthesis of all nitrogen-containing-compounds of the cell and in particular the amino acids. In plants, there is no evidence that the other product aspartate is further metabolized to phosphoenolpyruvate as depicted in the MetaCyc human pathway (asparagine degradation I).

Steps:
1. L-asparagine + H2O => L-aspartate + ammonium (EC 3.5.1.38, 3.5.1.1; ASPARAGHYD-RXN; location: periplasm (sensu Gram-negative Bacteria), cytosol)
   enzyme: asparaginase, encoded by Vocar.0048s0031, Vocar.0001s0144, Vocar.0008s0072

Genes (3): Vocar.0048s0031, Vocar.0001s0144, Vocar.0008s0072
